Pathway: Quorum sensing - Natronobacterium gregoryi
KEGG pathway nge02024
Organism: Natronobacterium gregoryi (Prokaryotes > Archaea > Methanobacteriota > Natronobacterium)
Genes are placed on KEGG's reference pathway by orthology. The organism may not use every step.
Class: Cellular Processes > Cellular community - prokaryotes

Genes
  Natgr_0946: aminodeoxychorismate synthase, component I, clade 2 [K01657; EC 4.1.3.27]
  Natgr_3762: anthranilate synthase component I, archaeal clade [K01657; EC 4.1.3.27]
  Natgr_0945: glutamine amidotransferase of anthranilate synthase or aminodeoxychorismate synthase [K01658; EC 4.1.3.27]
  Natgr_3763: glutamine amidotransferase of anthranilate synthase or aminodeoxychorismate synthase [K01658; EC 4.1.3.27]
  Natgr_0884: ABC-type branched-chain amino acid transport system, periplasmic component [K01999]
  Natgr_1204: ABC-type branched-chain amino acid transport system, periplasmic component [K01999]
  Natgr_1238: ABC-type branched-chain amino acid transport system, periplasmic component [K01999]
  Natgr_1991: ABC-type branched-chain amino acid transport system, periplasmic component [K01999]
  Natgr_2125: ABC-type branched-chain amino acid transport system, periplasmic component [K01999]
  Natgr_0880: branched-chain amino acid ABC-type transport system, permease component [K01997]
  Natgr_1239: branched-chain amino acid ABC-type transport system, permease component [K01997]
  Natgr_0881: ABC-type branched-chain amino acid transport system, permease component [K01998]
  Natgr_0882: ABC-type branched-chain amino acid transport systems, ATPase component [K01995]
  Natgr_1240: ABC-type branched-chain amino acid transport systems, ATPase component [K01995]
  Natgr_0883: ABC-type branched-chain amino acid transport systems, ATPase component [K01996]
  Natgr_1241: ABC-type branched-chain amino acid transport systems, ATPase component [K01996]
  Natgr_1231: Zn-dependent hydrolase, glyoxylase [K13075; EC 3.1.1.81]
  Natgr_1229: AMP-forming long-chain acyl-CoA synthetase [K01897; EC 6.2.1.3]
  Natgr_1230: AMP-forming long-chain acyl-CoA synthetase [K01897; EC 6.2.1.3]
  Natgr_0009: extracellular solute-binding protein, family 5 [K02035]
  Natgr_0618: extracellular solute-binding protein, family 5 [K02035]
  Natgr_0620: extracellular solute-binding protein, family 5 [K02035]
  Natgr_1440: ABC-type dipeptide transport system, periplasmic component [K02035]
  Natgr_1447: ABC-type dipeptide transport system, periplasmic component [K02035]
  Natgr_1700: ABC-type dipeptide transport system, periplasmic component [K02035]
  Natgr_3314: ABC-type dipeptide transport system, periplasmic component [K02035]
  Natgr_3734: ABC-type dipeptide transport system, periplasmic component [K02035]
  Natgr_3739: ABC-type dipeptide transport system, periplasmic component [K02035]
  Natgr_0798: ABC-type dipeptide/oligopeptide/nickel transport system, permease component [K02033]
  Natgr_0807: ABC-type dipeptide/oligopeptide/nickel transport system, permease component [K02033]
  Natgr_1150: ABC-type dipeptide/oligopeptide/nickel transport system, permease component [K02033]
  Natgr_1439: ABC-type dipeptide/oligopeptide/nickel transport system, permease component [K02033]
  Natgr_1446: ABC-type dipeptide/oligopeptide/nickel transport system, permease component [K02033]
  Natgr_1699: ABC-type dipeptide/oligopeptide/nickel transport system, permease component [K02033]
  Natgr_3311: ABC-type dipeptide/oligopeptide/nickel transport system, permease component [K02033]
  Natgr_3735: ABC-type dipeptide/oligopeptide/nickel transport system, permease component [K02033]
  Natgr_3740: ABC-type dipeptide/oligopeptide/nickel transport system, permease component [K02033]
  Natgr_0799: ABC-type dipeptide/oligopeptide/nickel transport system, permease component [K02034]
  Natgr_0808: ABC-type dipeptide/oligopeptide/nickel transport system, permease component [K02034]
  Natgr_1151: ABC-type dipeptide/oligopeptide/nickel transport system, permease component [K02034]
  Natgr_1438: ABC-type dipeptide/oligopeptide/nickel transport system, permease component [K02034]
  Natgr_1445: ABC-type dipeptide/oligopeptide/nickel transport system, permease component [K02034]
  Natgr_1698: ABC-type dipeptide/oligopeptide/nickel transport system, permease component [K02034]
  Natgr_3312: ABC-type dipeptide/oligopeptide/nickel transport system, permease component [K02034]
  Natgr_3736: ABC-type dipeptide/oligopeptide/nickel transport system, permease component [K02034]
  Natgr_3741: ABC-type dipeptide/oligopeptide/nickel transport system, permease component [K02034]
  Natgr_0800: oligopeptide/dipeptide ABC transporter, ATP-binding protein [K02031]
  Natgr_0809: oligopeptide/dipeptide ABC transporter, ATP-binding protein [K02031]
  Natgr_1152: oligopeptide/dipeptide ABC transporter, ATP-binding protein [K02031]
  Natgr_1437: oligopeptide/dipeptide ABC transporter, ATP-binding protein [K02031]
  Natgr_1444: oligopeptide/dipeptide ABC transporter, ATP-binding protein [K02031]
  Natgr_1697: oligopeptide/dipeptide ABC transporter, ATP-binding protein [K02031]
  Natgr_3313: oligopeptide/dipeptide ABC transporter, ATP-binding protein [K02031]
  Natgr_3737: oligopeptide/dipeptide ABC transporter, ATP-binding protein [K02031]
  Natgr_3742: oligopeptide/dipeptide ABC transporter, ATP-binding protein [K02031]
  Natgr_0801: oligopeptide/dipeptide ABC transporter, ATP-binding protein [K02032]
  Natgr_0810: oligopeptide/dipeptide ABC transporter, ATP-binding protein [K02032]
  Natgr_1153: oligopeptide/dipeptide ABC transporter, ATP-binding protein [K02032]
  Natgr_1443: oligopeptide/dipeptide ABC transporter, ATP-binding protein [K02032]
  Natgr_3738: oligopeptide/dipeptide ABC transporter, ATP-binding protein [K02032]
  Natgr_3743: oligopeptide/dipeptide ABC transporter, ATP-binding protein [K02032]
  Natgr_3024: subtilisin-like serine protease [K14645; EC 3.4.21.-]
  Natgr_0292: preprotein translocase, SecY subunit [K03076]
  Natgr_1543: signal recognition particle-docking protein FtsY [K03110]
  Natgr_1557: signal recognition particle GTPase [K03106; EC 3.6.5.4]
